One subsystem of EMBL GEMs Corynebacterium pyruviciproducens ATCC BAA 1742, a genome-scale metabolic model of Corynebacterium pyruviciproducens ATCC BAA 1742: 3 reactions and 3 genes.
The model file names no subsystems; reactions are grouped by the subsystem or pathway that their identifiers have in BiGG, VMH, KEGG or MetaCyc, so a group may be only a fragment of its pathway.

1. Galactose 1 phosphate uridylyltransferase, EC 2.7.7.64
   Alpha-D-Galactose 1-phosphate + H+ + UTP <-> Diphosphate + UDPgalactose  (cytosol)
   Genes: WP_016457408.1 or WP_040426895.1

2. Beta-glucuronidase (tryptophanyl)
   H2O + Tryptophanyl-beta-D-glucuronide -> D-Glucuronate + H+ + L-Tryptophan  (cytosol)
   Genes: WP_016458005.1

3. Glucuronosyltransferase (tryptophanyl)
   L-Tryptophan + UDP-D-glucuronate <-> UDP + Tryptophanyl-beta-D-glucuronide  (cytosol)

Genes: WP_016457408.1, WP_040426895.1, WP_016458005.1

Subsystem: Galactose metabolism